A KEGG organism pathway
Organism: Dialister pneumosintes (Prokaryotes > Bacteria > other Bacillota > Dialister)
Projected from a reference pathway through KEGG orthologs, so not all of it need apply to this organism.

[Genes]
  BCB69_03020: single-stranded-DNA-specific exonuclease RecJ [K07462; EC 3.1.-.-]
  BCB69_01815: single-stranded DNA-binding protein [K03111]
  BCB69_05760: DNA recombination protein RecF [K03629]
  BCB69_04215: recombination protein RecR [K06187]
  BCB69_02955: recombinase RecA [K03553]
  BCB69_02145: Holliday junction DNA helicase RuvA [K03550]
  BCB69_02150: Holliday junction DNA helicase RuvB [K03551; EC 5.6.2.4]
  BCB69_02140: crossover junction endodeoxyribonuclease RuvC [K01159; EC 3.1.21.10]
  BCB69_04425: ATP-dependent DNA helicase RecG [K03655; EC 5.6.2.4]
  BCB69_03520: helicase RecD [K03581; EC 3.1.11.5]
  BCB69_02040: DNA polymerase III subunit alpha [K02337; EC 2.7.7.7]
  BCB69_01710: DNA polymerase III subunit alpha [K03763; EC 2.7.7.7]
  BCB69_05770: DNA polymerase III subunit beta [K02338; EC 2.7.7.7]
  BCB69_04205: DNA polymerase III, subunit gamma and tau [K02343; EC 2.7.7.7]
  BCB69_01705: hypothetical protein [K02340; EC 2.7.7.7]
  BCB69_01895: hypothetical protein [K02341; EC 2.7.7.7]
  BCB69_04685: exonuclease [K02342; EC 2.7.7.7]
  BCB69_02495: primosomal protein N' [K04066; EC 5.6.2.4]

This pathway is Homologous recombination - Dialister pneumosintes.
KEGG pathway dpn03440
Class: Genetic Information Processing > Replication and repair
